L-methionine biosynthesis via salvage pathway in Apolygus lucorum

Class: Amino-acid biosynthesis. Proteins placed by automatic annotation (unreviewed entries).

Sub-pathway: S-methyl-5-thio-alpha-D-ribose 1-phosphate from S-methyl-5'-thioadenosine (phosphorylase route)
Step 1 of 1: S-methyl-5'-thioadenosine phosphorylase (EC 2.4.2.28). Genes: GE061_016512 (A0A6A4JZC5)
  S-methyl-5'-thioadenosine + phosphate = 5-(methylsulfanyl)-alpha-D-ribose 1-phosphate + adenine [RHEA:11852]

Sub-pathway: L-methionine from S-methyl-5-thio-alpha-D-ribose 1-phosphate
Step 1 of 6: S-methyl-5-thioribose-1-phosphate isomerase (EC 5.3.1.23). Genes: GE061_017445 (A0A6A4JAE7)
  5-(methylsulfanyl)-alpha-D-ribose 1-phosphate = 5-(methylsulfanyl)-D-ribulose 1-phosphate [RHEA:19989]
Step 2 of 6: methylthioribulose 1-phosphate dehydratase (EC 4.2.1.109). Genes: GE061_019631 (A0A6A4JY07)
  5-(methylsulfanyl)-D-ribulose 1-phosphate = 5-methylsulfanyl-2,3-dioxopentyl phosphate + H2O [RHEA:15549]
